A KEGG organism pathway
Organism: Vibrio pelagius (Prokaryotes > Bacteria > other Gammaproteobacteria > Vibrio)
Genes are placed on KEGG's reference pathway by orthology. The organism may not use every step.

Reaction sequence 1
1. L-Aspartate => 4-Phospho-L-aspartate. ATP + L-Aspartate <=> ADP + 4-Phospho-L-aspartate (R00480, EC 2.7.2.4). Catalysed by aspartate kinase: lysC (LZI70_05430), LZI70_09450, LZI70_19895, LZI70_20260; bifunctional aspartokinase / homoserine dehydrogenase 1: thrA (LZI70_04610); bifunctional aspartokinase / homoserine dehydrogenase 2: LZI70_08175.
2. 4-Phospho-L-aspartate => L-Aspartate 4-semialdehyde. L-Aspartate 4-semialdehyde + Orthophosphate + NADP+ <=> 4-Phospho-L-aspartate + NADPH + H+ (R02291, EC 1.2.1.11). Catalysed by aspartate-semialdehyde dehydrogenase: LZI70_11340, asd (LZI70_11780).
3. L-Aspartate 4-semialdehyde => (2S,4S)-4-Hydroxy-2,3,4,5-tetrahydrodipicolinate. L-Aspartate 4-semialdehyde + Pyruvate <=> (2S,4S)-4-Hydroxy-2,3,4,5-tetrahydrodipicolinate + H2O (R10147, EC 4.3.3.7). Catalysed by 4-hydroxy-tetrahydrodipicolinate synthase: dapA (LZI70_10790).
4. (2S,4S)-4-Hydroxy-2,3,4,5-tetrahydrodipicolinate => 2,3,4,5-Tetrahydrodipicolinate. 2,3,4,5-Tetrahydrodipicolinate + NAD+ + H2O <=> (2S,4S)-4-Hydroxy-2,3,4,5-tetrahydrodipicolinate + NADH + H+ (R04198, EC 1.17.1.8). Catalysed by 4-hydroxy-tetrahydrodipicolinate reductase: dapB (LZI70_04725). Alternatively: 2,3,4,5-Tetrahydrodipicolinate + NADP+ + H2O <=> (2S,4S)-4-Hydroxy-2,3,4,5-tetrahydrodipicolinate + NADPH + H+ (R04199, EC 1.17.1.8). Catalysed by 4-hydroxy-tetrahydrodipicolinate reductase: dapB.
5. 2,3,4,5-Tetrahydrodipicolinate => N-Succinyl-2-L-amino-6-oxoheptanedioate. Succinyl-CoA + 2,3,4,5-Tetrahydrodipicolinate + H2O <=> CoA + N-Succinyl-2-L-amino-6-oxoheptanedioate (R04365, EC 2.3.1.117). Catalysed by 2,3,4,5-tetrahydropyridine-2,6-dicarboxylate N-succinyltransferase: dapD (LZI70_03670).
6. N-Succinyl-2-L-amino-6-oxoheptanedioate <=> N-Succinyl-LL-2,6-diaminoheptanedioate. N-Succinyl-LL-2,6-diaminoheptanedioate + 2-Oxoglutarate <=> N-Succinyl-2-L-amino-6-oxoheptanedioate + L-Glutamate (R04475, EC 2.6.1.17). Catalysed by acetylornithine/N-succinyldiaminopimelate aminotransferase: LZI70_08315.
7. N-Succinyl-LL-2,6-diaminoheptanedioate => LL-2,6-Diaminoheptanedioate. N-Succinyl-LL-2,6-diaminoheptanedioate + H2O <=> Succinate + LL-2,6-Diaminoheptanedioate (R02734, EC 3.5.1.18). Catalysed by succinyl-diaminopimelate desuccinylase: dapE (LZI70_10810).
8. LL-2,6-Diaminoheptanedioate <=> meso-2,6-Diaminoheptanedioate (R02735, EC 5.1.1.7). Catalysed by diaminopimelate epimerase: dapF (LZI70_07480).
9. meso-2,6-Diaminoheptanedioate => L-Lysine. meso-2,6-Diaminoheptanedioate <=> L-Lysine + CO2 (R00451, EC 4.1.1.20). Catalysed by diaminopimelate decarboxylase: lysA (LZI70_07475).

Further reactions
2-Oxoadipate <=> L-2-Aminoadipate. L-2-Aminoadipate + 2-Oxoglutarate <=> 2-Oxoadipate + L-Glutamate (R01939, EC 2.6.1.39). Catalysed by 2-aminoadipate transaminase: LZI70_14215.
meso-2,6-Diaminoheptanedioate => UDP-N-acetylmuramoyl-L-alanyl-gamma-D-glutamyl-meso-2,6-diaminopimelate. ATP + UDP-N-acetylmuramoyl-L-alanyl-D-glutamate + meso-2,6-Diaminoheptanedioate <=> ADP + Orthophosphate + UDP-N-acetylmuramoyl-L-alanyl-gamma-D-glutamyl-meso-2,6-diaminopimelate (R02788, EC 6.3.2.13). Catalysed by UDP-N-acetylmuramoyl-L-alanyl-D-glutamate--2,6-diaminopimelate ligase: murE (LZI70_04790).
UDP-N-acetylmuramoyl-L-alanyl-gamma-D-glutamyl-meso-2,6-diaminopimelate => UDP-N-acetylmuramoyl-L-alanyl-D-glutamyl-6-carboxy-L-lysyl-D-alanyl-D-alanine. ATP + UDP-N-acetylmuramoyl-L-alanyl-gamma-D-glutamyl-meso-2,6-diaminopimelate + D-Alanyl-D-alanine <=> ADP + Orthophosphate + UDP-N-acetylmuramoyl-L-alanyl-D-glutamyl-6-carboxy-L-lysyl-D-alanyl-D-alanine (R04617, EC 6.3.2.10). Catalysed by UDP-N-acetylmuramoyl-tripeptide--D-alanyl-D-alanine ligase: murF (LZI70_04785).
L-Homoserine <=> L-Aspartate 4-semialdehyde. L-Homoserine + NAD+ <=> L-Aspartate 4-semialdehyde + NADH + H+ (R01773, EC 1.1.1.3). Catalysed by bifunctional aspartokinase / homoserine dehydrogenase 1: thrA; bifunctional aspartokinase / homoserine dehydrogenase 2: LZI70_08175.
L-Homoserine <=> L-Aspartate 4-semialdehyde. L-Homoserine + NADP+ <=> L-Aspartate 4-semialdehyde + NADPH + H+ (R01775, EC 1.1.1.3). Catalysed by bifunctional aspartokinase / homoserine dehydrogenase 1: thrA; bifunctional aspartokinase / homoserine dehydrogenase 2: LZI70_08175.

This pathway is Lysine biosynthesis - Vibrio pelagius.
KEGG pathway vpg00300
Class: Metabolism > Amino acid metabolism

Modules complete in this genome
Lysine biosynthesis, succinyl-DAP pathway, aspartate => lysine (M00016)
